Tricarboxylic acid cycle in Prunus yedoensis var. nudiflora

Class: Carbohydrate metabolism. Proteins placed by automatic annotation (unreviewed entries).

Sub-pathway: succinate from succinyl-CoA (ligase route)
Step 1 of 1: succinate--CoA ligase (ADP-forming) (EC 6.2.1.5). Genes: Pyn_17529 (A0A314UMY6), Pyn_13271 (A0A314ZN05)
  succinate + ATP + CoA = succinyl-CoA + ADP + phosphate [RHEA:17661]

Sub-pathway: fumarate from succinate (eukaryal route)
Step 1 of 1: succinate dehydrogenase (EC 1.3.5.1). Genes: Pyn_19004 (A0A314UDZ7), Pyn_24220 (A0A314UU29), Pyn_21343 (A0A314YYE0)
  a quinone + succinate = fumarate + a quinol [RHEA:40523]
